Isopentenyl diphosphate biosynthesis via mevalonate pathway in Ophiostoma piceae UAMH 11346

Class: Isoprenoid biosynthesis. Proteins placed by automatic annotation (unreviewed entries).

Sub-pathway: isopentenyl diphosphate from (R)-mevalonate
Step 1 of 3: mevalonate kinase (EC 2.7.1.36). Genes: F503_05507 (S3CBY5)
  (R)-mevalonate + ATP = (R)-5-phosphomevalonate + ADP + H(+) [RHEA:17065]
Step 2 of 3: phosphomevalonate kinase (EC 2.7.4.2). Genes: F503_05807 (S3CCS6)
  (R)-5-phosphomevalonate + ATP = (R)-5-diphosphomevalonate + ADP [RHEA:16341]
Step 3 of 3: diphosphomevalonate decarboxylase (EC 4.1.1.33). Genes: F503_08643 (S3BP47)
  (R)-5-diphosphomevalonate + ATP = isopentenyl diphosphate + ADP + CO2 + phosphate [RHEA:23732]
